Organism: Streptantibioticus cattleyicolor NRRL 8057 DSM 46488, genome GCF_000237305.1 (Actinomycetota); 2 of 11 orthologous groups of one pathway present.

- EccB, Type VII secretion system protein EccB (COG6049): SCAT_RS10165 (WP_014141203.1, 441 aa), SCAT_RS29445 (WP_014145207.1, 514 aa)
- EccC, Type VII secretion system protein EccC (COG6062): SCAT_RS10175 (WP_014141205.1, 1320 aa), SCAT_RS18985 (WP_014143060.1, 1345 aa), SCAT_RS29480 (WP_014145217.1, 1321 aa)
Not found in this genome: EccA (COG1223), EccE (COG6050), EspE (COG6052), EspF (COG6053), EspG (COG6054), EspH (COG6055), EspJ (COG6056), EspK (COG6057), EssA (COG6051)

Pathway or system: Type VII secretion system.
